Pathway: Other types of O-glycan biosynthesis - Actinomyces urogenitalis
KEGG pathway auo00514
Organism: Actinomyces urogenitalis (Prokaryotes > Bacteria > Actinomycetota > Actinomyces)
The steps and any description are KEGG's general ones. This genome's genes are matched to them by orthology.
Only part of this genome's gene assignments is listed here.
Class: Metabolism > Glycan biosynthesis and metabolism

[Reactions]
- Dolichyl phosphate D-mannose + [Protein]-L-serine <=> Dolichyl phosphate + G13027 (R07620, EC 2.4.1.109). Catalysed by dolichyl-phosphate-mannose-protein mannosyltransferase: R3I39_03735.
